S-adenosyl-L-methionine biosynthesis in Spinactinospora alkalitolerans

Class: Amino-acid biosynthesis. Proteins placed by automatic annotation (unreviewed entries).

Sub-pathway: S-adenosyl-L-methionine from L-methionine
Step 1 of 1: methionine adenosyltransferase (EC 2.5.1.6). Genes: metK (HDA32_003799, A0A852TXE2)
  L-methionine + ATP + H2O = S-adenosyl-L-methionine + phosphate + diphosphate [RHEA:21080]
